# PRUNE2
Organism: Homo sapiens

Predicted complexes listed under this subunit:
1. MTMR11, PRUNE2, THSD7B [hu.MAP3]